Organism: Ignicoccus hospitalis KIN4/I. Proteins placed by automatic annotation (unreviewed entries).

Sub-pathway: CTP from UDP
Step 2 of 2: CTP synthase (glutamine hydrolyzing) (EC 6.3.4.2). Genes: Igni_0331 (A8A9B2)
  UTP + L-glutamine + ATP + H2O = CTP + L-glutamate + ADP + phosphate + 2 H(+) [RHEA:26426]

Pathway: CTP biosynthesis via de novo pathway (pyrimidine metabolism) in Ignicoccus hospitalis KIN4/I.
